Organism: Sphingomonas psychrotolerans. Proteins placed by automatic annotation (unreviewed entries).

Sub-pathway: 2-hydroxy-3-oxobutyl phosphate from D-ribulose 5-phosphate
Step 1 of 1: 3,4-dihydroxy-2-butanone-4-phosphate synthase (EC 4.1.99.12). Genes: ribB (CVN68_14710, A0A2K8MGN8)
  D-ribulose 5-phosphate = (2S)-2-hydroxy-3-oxobutyl phosphate + formate + H(+) [RHEA:18457]

Sub-pathway: 5-amino-6-(D-ribitylamino)uracil from GTP
Step 1 of 4: GTP cyclohydrolase II (EC 3.5.4.25). Genes: ribA (CVN68_15480, A0A2K8MJK9)
  GTP + 4 H2O = 2,5-diamino-6-hydroxy-4-(5-phosphoribosylamino)-pyrimidine + formate + 2 phosphate + 3 H(+) [RHEA:23704]

Sub-pathway: riboflavin from 2-hydroxy-3-oxobutyl phosphate and 5-amino-6-(D-ribitylamino)uracil
Step 1 of 2: 6,7-dimethyl-8-ribityllumazine synthase (EC 2.5.1.78). Genes: ribH (CVN68_14705, A0A2K8MNU9)
  (2S)-2-hydroxy-3-oxobutyl phosphate + 5-amino-6-(D-ribitylamino)uracil = 6,7-dimethyl-8-(1-D-ribityl)lumazine + phosphate + 2 H2O + H(+) [RHEA:26152]

Not placed at a step:
Other members. Genes: ribD (CVN68_14720, A0A2K8MSZ4)

Pathway: riboflavin biosynthesis (cofactor biosynthesis) in Sphingomonas psychrotolerans.
